Organism: Sulfurospirillum diekertiae. Proteins placed by automatic annotation (unreviewed entries).

Other members. Genes: Sdiek1_0641 (A0A1Y0HIM8)

Pathway: L-methionine biosynthesis via salvage pathway (amino-acid biosynthesis) in Sulfurospirillum diekertiae.
